Pentose and glucuronate interconversions in Enterobacter cloacae ERR2221117
Subsystem of AGORA2 Enterobacter cloacae ERR2221117, a genome-scale metabolic model of Enterobacter cloacae ERR2221117, version 2.01. It holds 16 reactions and 16 genes.

1. arabinose-5-phosphate isomerase, EC 5.3.1.13
   D-ribulose 5-phosphate(2-) <=> D-Arabinose 5-phosphate  (cytosol)
   Genes: ERR2221117.contigs.RAST.CDS.1466
   MetaNetX MNXR300

2. altronate hydrolase, EC 4.2.1.7
   D-Altronate => 2-Dehydro-3-deoxy-D-gluconate + Water  (cytosol)
   Genes: ERR2221117.contigs.RAST.CDS.1947
   MetaNetX MNXR686

3. 2-dehydro-3-deoxygluconokinase, EC 2.7.1.178, 2.7.1.45
   2-Dehydro-3-deoxy-D-gluconate + ATP => 2-Dehydro-3-deoxy-D-gluconate 6-phosphate + ADP + proton  (cytosol)
   Genes: ERR2221117.contigs.RAST.CDS.162

4. L-arabinose isomerase, EC 5.3.1.4
   L-arabinose <=> L-Ribulose  (cytosol)
   Genes: ERR2221117.contigs.RAST.CDS.3185
   MetaNetX MNXR5440

5. glucuronate isomerase (D-glucuronate), EC 5.3.1.12
   D-glucuronate <=> D-Fructuronate  (cytosol)
   Genes: ERR2221117.contigs.RAST.CDS.1946
   MetaNetX MNXR2849

6. Mannonate oxidoreductase, EC 1.1.1.57
   D-Mannonate + Nicotinamide adenine dinucleotide <=> D-Fructuronate + proton + Nicotinamide adenine dinucleotide - reduced  (cytosol)
   Genes: ERR2221117.contigs.RAST.CDS.1136 or ERR2221117.contigs.RAST.CDS.600
   MetaNetX MNXR3421

7. glucuronate isomerase (D-galacturonate), EC 5.3.1.12
   D-Galacturonate <=> D-Tagaturonate  (cytosol)
   Genes: ERR2221117.contigs.RAST.CDS.1946
   MetaNetX MNXR84894

8. tagaturonate reductase, EC 1.1.1.58
   D-Altronate + Nicotinamide adenine dinucleotide <=> proton + Nicotinamide adenine dinucleotide - reduced + D-Tagaturonate  (cytosol)
   Genes: ERR2221117.contigs.RAST.CDS.3952
   MetaNetX MNXR4977

9. 3-keto-L-gulonate 6-phosphate decarboxylase, EC 4.1.1.85
   3-keto-L-gulonate-6-phosphate + proton => Carbon dioxide + L-Xylulose 5-phosphate  (cytosol)
   Genes: ERR2221117.contigs.RAST.CDS.3433
   MetaNetX MNXR3177

10. L-ribulose-5-phosphate 3-epimerase, EC 5.1.3.22, 5.-.-.-
   L-Ribulose 5-phosphate <=> L-Xylulose 5-phosphate  (cytosol)
   Genes: ERR2221117.contigs.RAST.CDS.3432
   MetaNetX MNXR5347

11. D-mannonate hydrolyase, EC 4.2.1.8
   D-Mannonate => 2-Dehydro-3-deoxy-D-gluconate + Water  (cytosol)
   Genes: ERR2221117.contigs.RAST.CDS.1137
   MetaNetX MNXR3617

12. L-ribulose-phosphate 4-epimerase, EC 5.1.3.4
   L-Ribulose 5-phosphate <=> D-xylulose 5-phosphate(2-)  (cytosol)
   Genes: ERR2221117.contigs.RAST.CDS.1372 or ERR2221117.contigs.RAST.CDS.3186
   MetaNetX MNXR4588

13. Rhamnulokinase, EC 2.7.1.5
   ATP + L-xylulose <=> ADP + proton + L-Xylulose 1-phosphate  (cytosol)
   Genes: ERR2221117.contigs.RAST.CDS.2445
   MetaNetX MNXR73818

14. xylose isomerase, EC 5.3.1.5
   aldehydo-D-xylose <=> D-xylulose  (cytosol)
   Genes: ERR2221117.contigs.RAST.CDS.1354
   MetaNetX MNXR93714

15. 3-Dehydro-L-gulonate:NAD+ 2-oxidoreductase, EC 1.1.1.130
   3-dehydro-L-gulonate + Nicotinamide adenine dinucleotide phosphate <=> (4R,5S)-4,5,6-trihydroxy-2,3-dioxohexanoate + proton + Nicotinamide adenine dinucleotide phosphate - reduced  (cytosol)
   Genes: ERR2221117.contigs.RAST.CDS.1365
   MetaNetX MNXR5409

16. 2,3 dioxo-L-gulonate reductase, EC 1.1.1.-
   (4R,5S)-4,5,6-trihydroxy-2,3-dioxohexanoate + proton + Nicotinamide adenine dinucleotide - reduced => 3-dehydro-L-gulonate + Nicotinamide adenine dinucleotide  (cytosol)
   Genes: ERR2221117.contigs.RAST.CDS.1365
   MetaNetX MNXR1722